D-alanine biosynthesis in Corynebacterium urogenitale

Class: Amino-acid biosynthesis. Proteins placed by automatic annotation (unreviewed entries).

Sub-pathway: D-alanine from L-alanine
Step 1 of 1: alanine racemase (EC 5.1.1.1). Genes: alr (CUROG_08555, A0A5J6ZCB3)
  L-alanine = D-alanine [RHEA:20249]
